MapMan bin: Cytoskeleton organisation > actin and tubulin folding > CCT chaperonin folding complex
Species: Musa acuminata
Database: MapMan bin assignment (PLAZA 5.0)
Identifier: 20.3.1
Parent bin: Cytoskeleton organisation > actin and tubulin folding
Child terms with annotated genes: Cytoskeleton organisation > actin and tubulin folding > CCT chaperonin folding complex > subunit alpha (CCT1) (2); Cytoskeleton organisation > actin and tubulin folding > CCT chaperonin folding complex > subunit beta (CCT2) (2); Cytoskeleton organisation > actin and tubulin folding > CCT chaperonin folding complex > subunit gamma (CCT3) (2); Cytoskeleton organisation > actin and tubulin folding > CCT chaperonin folding complex > subunit delta (CCT4) (2); Cytoskeleton organisation > actin and tubulin folding > CCT chaperonin folding complex > subunit epsilon (CCT5) (2); Cytoskeleton organisation > actin and tubulin folding > CCT chaperonin folding complex > subunit zeta (CCT6) (2); Cytoskeleton organisation > actin and tubulin folding > CCT chaperonin folding complex > subunit eta (CCT7) (2); Cytoskeleton organisation > actin and tubulin folding > CCT chaperonin folding complex > subunit theta (CCT8) (2)

Cytoskeleton organisation > actin and tubulin folding > CCT chaperonin folding complex > subunit alpha (CCT1) (2):
Ma02_g00230, Ma11_g14890

Cytoskeleton organisation > actin and tubulin folding > CCT chaperonin folding complex > subunit beta (CCT2) (2):
Ma02_g03730, Ma03_g25670

Cytoskeleton organisation > actin and tubulin folding > CCT chaperonin folding complex > subunit gamma (CCT3) (2):
Ma05_g08740, Ma06_g25880

Cytoskeleton organisation > actin and tubulin folding > CCT chaperonin folding complex > subunit delta (CCT4) (2):
Ma03_g21820, Ma06_g11060

Cytoskeleton organisation > actin and tubulin folding > CCT chaperonin folding complex > subunit epsilon (CCT5) (2):
Ma06_g08410, Ma09_g20870

Cytoskeleton organisation > actin and tubulin folding > CCT chaperonin folding complex > subunit zeta (CCT6) (2):
Ma01_g08200, Ma04_g17090

Cytoskeleton organisation > actin and tubulin folding > CCT chaperonin folding complex > subunit eta (CCT7) (2):
Ma02_g23350, Ma08_g18860

Cytoskeleton organisation > actin and tubulin folding > CCT chaperonin folding complex > subunit theta (CCT8) (2):
Ma03_g26770, Ma08_g04480
